One subsystem of AGORA2 Aliivibrio fischeri MJ11, a genome-scale metabolic model of Aliivibrio fischeri MJ11, version 2.01: 17 reactions and 24 genes.

- Aminoacetaldehyde + H2O + NAD+ <=> Glycine + 2 H+ + NADH in the cytosol. aldehyde dehydrogenase (aminoacetaldehyde, nad[c]) (EC 1.2.1.3), encoded by Aliivibrio_fischeri_MJ11__.RAST.CDS.1741. MetaNetX MNXR27865.
- Acetaldehyde + CoA + NAD+ <=> Acetyl-CoA + H+ + NADH in the cytosol. acetaldehyde dehydrogenase (acetylating) (EC 1.2.1.10), encoded by Aliivibrio_fischeri_MJ11__.RAST.CDS.913. MetaNetX MNXR353.
- Acetyl-CoA + Carboxybiotin-carboxyl-carrier protein => Holocarboxylase (biotin covalent bound to Lys residue of apoC) + Malonyl-CoA in the cytosol. Acetyl-CoA:carbon-dioxide ligase (ADP-forming) (EC 6.4.1.2), encoded by Aliivibrio_fischeri_MJ11__.RAST.CDS.2018 and Aliivibrio_fischeri_MJ11__.RAST.CDS.1756. MetaNetX MNXR48676.
- Acetyl-CoA + phosphate <=> Acetyl phosphate + CoA in the cytosol. phosphotransacetylase (EC 2.3.1.8), encoded by Aliivibrio_fischeri_MJ11__.RAST.CDS.830. MetaNetX MNXR4502.
- Acetate + ATP <=> Acetyl phosphate + ADP in the cytosol. acetate kinase (EC 2.7.2.1), encoded by Aliivibrio_fischeri_MJ11__.RAST.CDS.3512 or Aliivibrio_fischeri_MJ11__.RAST.CDS.831. MetaNetX MNXR390.
- Acetyl phosphate + H2O => Acetate + H+ + phosphate in the cytosol. acylphosphatase (2) (EC 3.6.1.7), encoded by Aliivibrio_fischeri_MJ11__.RAST.CDS.1556. MetaNetX MNXR461.
- CO2 + NADH + Succinyl-CoA => 2-Oxoglutarate + CoA + NAD+ in the cytosol. 2-Oxogluterate synthase (EC 1.2.4.2, 1.8.1.4, 2.3.1.61), encoded by Aliivibrio_fischeri_MJ11__.RAST.CDS.817 or Aliivibrio_fischeri_MJ11__.RAST.CDS.818. MetaNetX MNXR595.
- D-Glyceraldehyde + H+ + NADH <=> Glycerol + NAD+ in the cytosol. alcohol dehydrogenase (glycerol) (EC 1.1.1.1), encoded by Aliivibrio_fischeri_MJ11__.RAST.CDS.913 or Aliivibrio_fischeri_MJ11__.RAST.CDS.1226. MetaNetX MNXR68334.
- L-malate + NADP+ => CO2 + NADPH + Pyruvate in the cytosol. Malic Enzyme (NADP) (EC 1.1.1.40), encoded by Aliivibrio_fischeri_MJ11__.RAST.CDS.2312. Rhea 18256; KEGG R00216; MetaNetX MNXR101443.
- D-lactate + NAD+ <=> H+ + NADH + Pyruvate in the cytosol. D-Lactate Dehydrogenase (EC 1.1.1.28), encoded by Aliivibrio_fischeri_MJ11__.RAST.CDS.1087. Rhea 16372; KEGG R00704; MetaNetX MNXR101037.
- CoA + Pyruvate => Acetyl-CoA + Formate in the cytosol. pyruvate formate lyase (EC 2.3.1.54), encoded by (Aliivibrio_fischeri_MJ11__.RAST.CDS.2783 or Aliivibrio_fischeri_MJ11__.RAST.CDS.1648 or Aliivibrio_fischeri_MJ11__.RAST.CDS.2160) or Aliivibrio_fischeri_MJ11__.RAST.CDS.1649. MetaNetX MNXR4175.
- Dihydroxyacetone phosphate => methylglyoxal + phosphate in the cytosol. Methylglyoxal Synthase (EC 4.2.3.3), encoded by Aliivibrio_fischeri_MJ11__.RAST.CDS.1683. Rhea 17940; KEGG R01016; MetaNetX MNXR101551.
- Reduced glutathione + methylglyoxal => (R)-S-lactoylglutathionate(1-) in the cytosol. Lactoylglutathione Lyase (EC 4.4.1.5), encoded by Aliivibrio_fischeri_MJ11__.RAST.CDS.3507 or Aliivibrio_fischeri_MJ11__.RAST.CDS.1253 or Aliivibrio_fischeri_MJ11__.RAST.CDS.2755 or Aliivibrio_fischeri_MJ11__.RAST.CDS.923. Rhea 19072; KEGG R02530; MetaNetX MNXR100355.
- H2O + (R)-S-lactoylglutathionate(1-) => Reduced glutathione + H+ + D-lactate in the cytosol. Hydroxyacylglutathione Hydrolase (EC 3.1.2.6), encoded by Aliivibrio_fischeri_MJ11__.RAST.CDS.2011. Rhea 25248; KEGG R01736; MetaNetX MNXR100353.
- 2 Ferricytochrome c + D-lactate => 2 Ferrocytochrome C + 2 H+ + Pyruvate in the cytosol. D-Lactate dehydrogenase irreversible (EC 1.1.2.4, 1.1.2.5), encoded by Aliivibrio_fischeri_MJ11__.RAST.CDS.1087. MetaNetX MNXR68632.
- D-lactate + Ubiquinone-8 => Pyruvate + Ubiquinol-8 in the cytosol. D-lactate dehydrogenase (EC 1.1.2.4), encoded by Aliivibrio_fischeri_MJ11__.RAST.CDS.1087. MetaNetX MNXR69308.
- H+ + Oxaloacetate + phosphate <=> CO2 + H2O + Phosphoenolpyruvate in the cytosol. phosphoenolpyruvate carboxylase, reversible (EC 4.1.1.31), encoded by Aliivibrio_fischeri_MJ11__.RAST.CDS.2348. MetaNetX MNXR4381.

Subsystem: Pyruvate metabolism